Amino acid metabolism > biosynthesis > shikimate family > tryptophan > anthranilate synthase heterodimer > subunit alpha
Hordeum vulgare, MapMan bin assignment (PLAZA 5.0)

Identifier: 4.1.5.3.1.1
Parent bin: Amino acid metabolism > biosynthesis > shikimate family > tryptophan > anthranilate synthase heterodimer

Genes assigned to this bin (2):
- Horvu_MOREX_4H01G337800
- Horvu_MOREX_5H01G686400
